Organism: Setaria italica
Source: MapMan bin assignment (PLAZA 5.0)

Genes assigned to this bin (4):
Seita.4G048100, Seita.9G169800, Seita.3G369000, Seita.9G498900

MapMan bin: Protein homeostasis > ubiquitin-proteasome system > ubiquitin-fold protein conjugation > Cullin-based ubiquitylation complexes > CUL3-BTB E3 ubiquitin ligase complexes > BTB/POZ substrate adaptor activities > substrate adaptor (NPY)
Identifier: 19.2.2.8.2.2.8
Parent bin: Protein homeostasis > ubiquitin-proteasome system > ubiquitin-fold protein conjugation > Cullin-based ubiquitylation complexes > CUL3-BTB E3 ubiquitin ligase complexes > BTB/POZ substrate adaptor activities
